One subsystem of EMBL GEMs Anaplasma phagocytophilum str HZ, a genome-scale metabolic model of Anaplasma phagocytophilum str HZ: 35 reactions and 10 genes.
The model file names no subsystems; reactions are grouped by the subsystem or pathway that their identifiers have in BiGG, VMH, KEGG or MetaCyc, so a group may be only a fragment of its pathway.

1. 4 aminobenzoate extracellular to cytosol
   4-Aminobenzoate [extracellular space] <=> 4-Aminobenzoate [cytosol]

2. Agmatine/putrescine antiporter (periplasm)
   Putrescine [cytosol] + Agmatine [periplasm] <=> Agmatine [cytosol] + Putrescine [periplasm]

3. L asparagine reversible transport via proton symport
   L-Asparagine [extracellular space] + H+ [extracellular space] <=> L-Asparagine [cytosol] + H+ [cytosol]

4. L aspartate reversible transport via proton symport
   L-Aspartate [extracellular space] + H+ [extracellular space] <=> L-Aspartate [cytosol] + H+ [cytosol]
   Genes: WP_011450550.1

5. Beta Alanine transport in via proton symport
   Beta-Alanine [extracellular space] + H+ [extracellular space] => Beta-Alanine [cytosol] + H+ [cytosol]

6. Cadmium transport out via ABC system, EC 3.6.3.46
   ATP [cytosol] + Cadmium [cytosol] + H2O [cytosol] => ADP [cytosol] + H+ [cytosol] + Phosphate [cytosol] + Cadmium [extracellular space]

7. CMP transport inout via proton symport
   CMP [extracellular space] + H+ [extracellular space] <=> CMP [cytosol] + H+ [cytosol]

8. Cys Gly transport in via symport
   Cys-Gly [extracellular space] + H+ [extracellular space] => Cys-Gly [cytosol] + H+ [cytosol]

9. D-alanine transport via proton symport
   D-Alanine [extracellular space] + H+ [extracellular space] <=> D-Alanine [cytosol] + H+ [cytosol]
   Genes: WP_011450442.1

10. Dodecanoate transport via proton symport
   Dodecanoate (n-C12:0) [periplasm] + H+ [periplasm] => Dodecanoate (n-C12:0) [cytosol] + H+ [cytosol]

11. Iron (II) transport via ABC system
   ATP [cytosol] + H2O [cytosol] + Fe2+ [extracellular space] => ADP [cytosol] + Fe2+ [cytosol] + H+ [cytosol] + Phosphate [cytosol]
   Genes: WP_011450394.1 or WP_011450797.1

12. Iron (III) transport via ABC system, EC 3.6.3.30
   ATP [cytosol] + H2O [cytosol] + Fe3+ [extracellular space] => ADP [cytosol] + Fe3+ [cytosol] + H+ [cytosol] + Phosphate [cytosol]
   Genes: WP_011450394.1

13. D-glucose transport via PEP:Pyr PTS
   Phosphoenolpyruvate [cytosol] + D-Glucose [extracellular space] => D-Glucose 6-phosphate [cytosol] + Pyruvate [cytosol]

14. D-glucuronate transport via proton symport, reversible
   D-Glucuronate [extracellular space] + H+ [extracellular space] <=> D-Glucuronate [cytosol] + H+ [cytosol]

15. L glutamate transport via proton symport  reversible
   L-Glutamate [extracellular space] + H+ [extracellular space] <=> L-Glutamate [cytosol] + H+ [cytosol]
   Genes: WP_011450550.1

16. Glycine betaine transport via proton symport, reversible
   Glycine betaine [extracellular space] + H+ [extracellular space] <=> Glycine betaine [cytosol] + H+ [cytosol]

17. Glycerol-3-phosphate : phosphate antiporter
   Phosphate [cytosol] + Glycerol 3-phosphate [extracellular space] => Glycerol 3-phosphate [cytosol] + Phosphate [extracellular space]

18. Hexadecanoate transport via proton symport
   H+ [periplasm] + Hexadecanoate (n-C16:0) [periplasm] => H+ [cytosol] + Hexadecanoate (n-C16:0) [cytosol]

19. L histidine reversible transport via proton symport
   H+ [extracellular space] + L-Histidine [extracellular space] <=> H+ [cytosol] + L-Histidine [cytosol]

20. Ydroxyphenylacetate transport in via proton symporter
   H+ [extracellular space] + 4-Hydroxyphenylacetate [extracellular space] <=> H+ [cytosol] + 4-Hydroxyphenylacetate [cytosol]

21. L-leucine transport in via sodium symport
   L-Leucine [periplasm] + Sodium [periplasm] <=> L-Leucine [cytosol] + Sodium [cytosol]

22. Magnesium transport in/out via permease (no H+)
   Magnesium [extracellular space] => Magnesium [cytosol]
   Genes: WP_011450616.1

23. Nickel transport via ABC system, EC 3.6.3.24
   ATP [cytosol] + H2O [cytosol] + Nickel [extracellular space] => ADP [cytosol] + H+ [cytosol] + Nickel [cytosol] + Phosphate [cytosol]

24. Nitrate transport in via proton symport
   H+ [extracellular space] + Nitrate [extracellular space] => H+ [cytosol] + Nitrate [cytosol]
   Genes: WP_011450248.1

25. Octadecanoate transport via proton symport
   H+ [periplasm] + Octadecanoate (n-C18:0) [periplasm] => H+ [cytosol] + Octadecanoate (n-C18:0) [cytosol]

26. Octadecenoate transport via proton symport
   H+ [periplasm] + Octadecenoate (n-C18:1) [periplasm] => H+ [cytosol] + Octadecenoate (n-C18:1) [cytosol]

27. L phenylalanine reversible transport via proton symport
   H+ [extracellular space] + L-Phenylalanine [extracellular space] <=> H+ [cytosol] + L-Phenylalanine [cytosol]

28. Phosphate transport via ABC system, EC 3.6.3.27
   ATP [cytosol] + H2O [cytosol] + Phosphate [extracellular space] => ADP [cytosol] + H+ [cytosol] + 2 Phosphate [cytosol]
   Genes: WP_011450448.1 or (WP_011450448.1 and WP_011450499.1 and WP_020849053.1 and WP_020849060.1)

29. Sulfur diffusion
   Sulfur [extracellular space] <=> Sulfur [cytosol]
   Genes: none (spontaneous)

30. Thymine transport inout via proton symport
   H+ [extracellular space] + Thymine [extracellular space] <=> H+ [cytosol] + Thymine [cytosol]

31. L threonine reversible transport via proton symport
   H+ [extracellular space] + L-Threonine [extracellular space] <=> H+ [cytosol] + L-Threonine [cytosol]

32. L tryptophan reversible transport via proton symport
   H+ [extracellular space] + L-Tryptophan [extracellular space] <=> H+ [cytosol] + L-Tryptophan [cytosol]

33. Tetradecanoate transport via proton symport
   H+ [periplasm] + Tetradecanoate (n-C14:0) [periplasm] => H+ [cytosol] + Tetradecanoate (n-C14:0) [cytosol]

34. L tyrosine reversible transport via proton symport
   H+ [extracellular space] + L-Tyrosine [extracellular space] <=> H+ [cytosol] + L-Tyrosine [cytosol]

35. UMP transport in via proton symport
   H+ [extracellular space] + UMP [extracellular space] <=> H+ [cytosol] + UMP [cytosol]

Genes: WP_011450550.1, WP_011450442.1, WP_011450394.1, WP_011450797.1, WP_011450616.1, WP_011450248.1, WP_011450448.1, WP_011450499.1, WP_020849053.1, WP_020849060.1

Subsystem: Transport